Siroheme biosynthesis in Staphylococcus massiliensis S46

Class: Porphyrin-containing compound metabolism. Proteins placed by automatic annotation (unreviewed entries).

Sub-pathway: sirohydrochlorin from precorrin-2
Step 1 of 1: precorrin-2 dehydrogenase (EC 1.3.1.76). Genes: C273_08831 (K9AL71)
  precorrin-2 + NAD(+) = sirohydrochlorin + NADH + 2 H(+) [RHEA:15613]
